Organism: Catharanthus roseus
Source: CroseusCyc enzyme list, placed on PMN pathways by enzyme name (computationally predicted pathway/genome database)

Steps:
1. L-phenylalanine => trans-cinnamate + ammonium (EC 4.3.1.25, 4.3.1.24)
   enzyme: phenylalanine ammonia-lyase, encoded by CRO_130683, CRO_126857, CRO_111356
2. H+ + trans-cinnamate + dioxygen + NADPH => H2O + NADP+ + 4-coumarate (EC 1.14.13.11)
   enzyme: cinnamate 4-hydroxylase, encoded by CRO_108216, CRO_133910

Genes (5): CRO_130683, CRO_126857, CRO_111356, CRO_108216, CRO_133910

This is the pathway phenylpropanoid biosynthesis, initial reactions

Identifier: PWY1F-467
Pathway class: Cinnamate Biosynthesis
Part of: superpathway of scopolin and esculin biosynthesis
Linked pathways: 4-coumarate -> free phenylpropanoid acid biosynthesis -> phenylpropanoid biosynthesis -> flavonoid biosynthesis
Evidence in the reference record: experimental
References: PMID 15276452, 9449848, 9235908

Summary (from the reference record of this pathway):
The enzyme catalyzing the reaction from phenylalanin to trans-cinnamate, i.e. phenylalanine ammonia-lyase (PAL) has been characterized in Arabidopsis thaliana [PMID 15276452]. The next step is catalyzed by a cytochrome P450 dependent monooxygenase, i.e. cinnamate-4-hydroxylase that has been found together with its corresponding reductase in Arabidopsis. Its molecular function has been confirmed as recombinant proteins in yeast [PMID 9449848] [PMID 9235908]. Coumarate is a branching compound that gives rise to a variety of secondary compounds such as flavonoids, stilbenes and lignin.
